Organism: Aspergillus sergii. Proteins placed by automatic annotation (unreviewed entries).

Sub-pathway: D-glyceraldehyde 3-phosphate and glycerone phosphate from D-glucose
Step 1 of 4: hexokinase (EC 2.7.1.1). Genes: BDV39DRAFT_34799 (A0A5N6WII2)
  a D-hexose + ATP = a D-hexose 6-phosphate + ADP + H(+) [RHEA:22740]
  D-fructose + ATP = D-fructose 6-phosphate + ADP + H(+) [RHEA:16125]
Step 2 of 4: glucose-6-phosphate isomerase (EC 5.3.1.9). Genes: pgi (BDV39DRAFT_57166, A0A5N6X7D2)
  alpha-D-glucose 6-phosphate = beta-D-fructose 6-phosphate [RHEA:11816]
Step 3 of 4: 6-phosphofructokinase (EC 2.7.1.11). Genes: BDV39DRAFT_183947 (A0A5N6WNN2), BDV39DRAFT_45673 (A0A5N6XBR1)
  beta-D-fructose 6-phosphate + ATP = beta-D-fructose 1,6-bisphosphate + ADP + H(+) [RHEA:16109]
Step 4 of 4: fructose-bisphosphate aldolase (EC 4.1.2.13). Genes: BDV39DRAFT_206913 (A0A5N6WWT4), BDV39DRAFT_206380 (A0A5N6WYH7), BDV39DRAFT_175635 (A0A5N6X3F2), BDV39DRAFT_192552 (A0A5N6X3U3), BDV39DRAFT_174241 (A0A5N6X4W0), BDV39DRAFT_201530 (A0A5N6XCG0), BDV39DRAFT_216700 (A0A5N6XIN9)
  beta-D-fructose 1,6-bisphosphate = D-glyceraldehyde 3-phosphate + dihydroxyacetone phosphate [RHEA:14729]

Sub-pathway: D-glyceraldehyde 3-phosphate from glycerone phosphate
Step 1 of 1: triose-phosphate isomerase (EC 5.3.1.1). Genes: BDV39DRAFT_146393 (A0A5N6WPU9), BDV39DRAFT_206717 (A0A5N6WZV3)
  D-glyceraldehyde 3-phosphate = dihydroxyacetone phosphate [RHEA:18585]

Sub-pathway: pyruvate from D-glyceraldehyde 3-phosphate
Step 1 of 5: glyceraldehyde-3-phosphate dehydrogenase (NAD(P)(+)) (phosphorylating) (EC 1.2.1.59). Genes: BDV39DRAFT_214392 (A0A5N6X6G5)
  D-glyceraldehyde 3-phosphate + phosphate + NADP(+) = (2R)-3-phospho-glyceroyl phosphate + NADPH + H(+) [RHEA:10296]
Step 1 of 5: glyceraldehyde-3-phosphate dehydrogenase (phosphorylating) (EC 1.2.1.12); glyceraldehyde-3-phosphate dehydrogenase (NAD(P)(+)) (phosphorylating) (EC 1.2.1.59). Genes: BDV39DRAFT_205862 (A0A5N6WZU6)
  D-glyceraldehyde 3-phosphate + phosphate + NAD(+) = (2R)-3-phospho-glyceroyl phosphate + NADH + H(+) [RHEA:10300]
Step 3 of 5: phosphoglycerate mutase (2,3-diphosphoglycerate-dependent) (EC 5.4.2.11); phosphoglycerate mutase (2,3-diphosphoglycerate-independent) (EC 5.4.2.12). Genes: BDV39DRAFT_180054 (A0A5N6WVV0)
  (2R)-2-phosphoglycerate = (2R)-3-phosphoglycerate [RHEA:15901]
Step 4 of 5: phosphopyruvate hydratase (EC 4.2.1.11). Genes: BDV39DRAFT_195336 (A0A5N6WU64)
  (2R)-2-phosphoglycerate = phosphoenolpyruvate + H2O [RHEA:10164]
Step 5 of 5: pyruvate kinase (EC 2.7.1.40). Genes: BDV39DRAFT_218921 (A0A5N6WP38)
  pyruvate + ATP = phosphoenolpyruvate + ADP + H(+) [RHEA:18157]

Not placed at a step:
Other members. Genes: BDV39DRAFT_105464 (A0A5N6WWK5), BDV39DRAFT_175020 (A0A5N6X463), BDV39DRAFT_192725 (A0A5N6X5X3), BDV39DRAFT_157389 (A0A5N6XF19)

Pathway: glycolysis (carbohydrate degradation) in Aspergillus sergii.
